Organism: Candidatus Phycorickettsia trachydisci. Proteins placed by automatic annotation (unreviewed entries).

Member: apolipoprotein N-acyltransferase (EC 2.3.1.269). Genes: lnt (phytr_9690, A0A2P1P9F7)
  N-terminal S-1,2-diacyl-sn-glyceryl-L-cysteinyl-[lipoprotein] + a glycerophospholipid = N-acyl-S-1,2-diacyl-sn-glyceryl-L-cysteinyl-[lipoprotein] + a 2-acyl-sn-glycero-3-phospholipid + H(+) [RHEA:48228]

Pathway: lipoprotein biosynthesis (N-acyl transfer) (protein modification) in Candidatus Phycorickettsia trachydisci.
